Protein biosynthesis > aminoacyl-tRNA synthetase activities > asparagine-tRNA ligase
Phyllostachys edulis, MapMan bin assignment (PLAZA 5.0)

Identifier: 17.2.3
Parent bin: Protein biosynthesis > aminoacyl-tRNA synthetase activities

Genes assigned to this bin (6):
PH02Gene06915 PH02Gene10992 PH02Gene12403 PH02Gene17378 PH02Gene29470 PH02Gene33021
